A KEGG organism pathway
Organism: Marnyiella aurantia (Prokaryotes > Bacteria > Bacteroidota > Marnyiella)
Genes are placed on KEGG's reference pathway by orthology. The organism may not use every step.
Only part of this genome's gene assignments is listed here.

[Reactions]
- D-Glucuronolactone <=> D-Glucarate. D-Glucuronolactone + NAD+ + 2 H2O <=> D-Glucarate + NADH + H+ (R02957, EC 1.2.1.3). Catalysed by aldehyde dehydrogenase (NAD+): H1R16_00855.
- 2,5-Dioxopentanoate <=> 2-Oxoglutarate. 2,5-Dioxopentanoate + NADP+ + H2O <=> 2-Oxoglutarate + NADPH + H+ (R00264, EC 1.2.1.3). Catalysed by aldehyde dehydrogenase (NAD+): H1R16_00855.

Name of this pathway: Ascorbate and aldarate metabolism - Marnyiella aurantia
KEGG pathway cbau00053
Class: Metabolism > Carbohydrate metabolism
